Gluconeogenesis in Halomonas beimenensis

Class: Carbohydrate biosynthesis. Proteins placed by automatic annotation (unreviewed entries).

Member: pyruvate, water dikinase (EC 2.7.9.2). Genes: pps (BEI_2009, A0A291P7W3)
  pyruvate + ATP + H2O = phosphoenolpyruvate + AMP + phosphate + 2 H(+) [RHEA:11364]
Member: glucose-6-phosphate isomerase (EC 5.3.1.9). Genes: pgi (BEI_0154, A0A291P2M9), pgi (BEI_2797, A0A291PA73), pgi (BEI_2910, A0A291PAJ6)
  alpha-D-glucose 6-phosphate = beta-D-fructose 6-phosphate [RHEA:11816]
Member: triose-phosphate isomerase (EC 5.3.1.1). Genes: tpiA (BEI_0180, A0A291P2Q3)
  D-glyceraldehyde 3-phosphate = dihydroxyacetone phosphate [RHEA:18585]
Member: phosphoenolpyruvate carboxykinase (ATP) (EC 4.1.1.49). Genes: pckA (BEI_2836, A0A291PA87)
  oxaloacetate + ATP = phosphoenolpyruvate + ADP + CO2 [RHEA:18617]
